L-lysine biosynthesis via DAP pathway in Micromonas pusilla CCMP1545

Class: Amino-acid biosynthesis. Proteins placed by automatic annotation (unreviewed entries).

Sub-pathway: (S)-tetrahydrodipicolinate from L-aspartate
Step 1 of 4: aspartate kinase (EC 2.7.2.4); homoserine dehydrogenase (EC 1.1.1.3). Genes: MICPUCDRAFT_32181 (C1MP14)
  L-aspartate + ATP = 4-phospho-L-aspartate + ADP [RHEA:23776]
  L-homoserine + NADP(+) = L-aspartate 4-semialdehyde + NADPH + H(+) [RHEA:15761]
Step 2 of 4: aspartate-semialdehyde dehydrogenase (EC 1.2.1.11). Genes: MICPUCDRAFT_31546 (C1MKQ2)
  L-aspartate 4-semialdehyde + phosphate + NADP(+) = 4-phospho-L-aspartate + NADPH + H(+) [RHEA:24284]
Step 3 of 4: 4-hydroxy-tetrahydrodipicolinate synthase (EC 4.3.3.7). Genes: DHDPS (MICPUCDRAFT_55708, C1MLG6)
  L-aspartate 4-semialdehyde + pyruvate = (2S,4S)-4-hydroxy-2,3,4,5-tetrahydrodipicolinate + H2O + H(+) [RHEA:34171]

Sub-pathway: DL-2,6-diaminopimelate from LL-2,6-diaminopimelate
Step 1 of 1: diaminopimelate epimerase (EC 5.1.1.7). Genes: MICPUCDRAFT_44639 (C1MZF9)
  (2S,6S)-2,6-diaminopimelate = meso-2,6-diaminopimelate [RHEA:15393]

Not placed at a step:
Other members. Genes: MICPUCDRAFT_58461 (C1MSF0)
